A KEGG organism pathway
Organism: Neophocaena asiaeorientalis asiaeorientalis (Yangtze finless porpoise) (Eukaryotes > Animals > Mammals > Artiodactyla)
Projected from a reference pathway through KEGG orthologs, so not all of it need apply to this organism.

## Reactions
Malonyl-[acp] methyl ester => 3-Ketoglutaryl-[acp] methyl ester. Malonyl-[acp] methyl ester + Malonyl-[acyl-carrier protein] <=> 3-Ketoglutaryl-[acp] methyl ester + CO2 + Acyl-carrier protein (R10115, EC 2.3.1.179). Catalysed by 3-oxoacyl-[acyl-carrier-protein] synthase II: OXSM (112395107).
Glutaryl-[acp] methyl ester => 3-Ketopimeloyl-[acp] methyl ester. Glutaryl-[acp] methyl ester + Malonyl-[acyl-carrier protein] <=> 3-Ketopimeloyl-[acp] methyl ester + CO2 + Acyl-carrier protein (R10119, EC 2.3.1.179). Catalysed by 3-oxoacyl-[acyl-carrier-protein] synthase II: OXSM.
Biotin => Biotinyl-5'-AMP. ATP + Biotin <=> Diphosphate + Biotinyl-5'-AMP (R01074, EC 6.3.4.10, 6.3.4.11, 6.3.4.15, 6.3.4.9). Catalysed by biotin---protein ligase: HLCS (112408673).
Biotinyl-5'-AMP => Holo-[carboxylase]. Biotinyl-5'-AMP + Apo-[carboxylase] <=> AMP + Holo-[carboxylase] (R05145, EC 6.3.4.10, 6.3.4.11, 6.3.4.15, 6.3.4.9). Catalysed by biotin---protein ligase: HLCS.
Biocytin => L-Lysine + Biotin. Biocytin + H2O <=> Biotin + L-Lysine (R01077, EC 3.5.1.12). Catalysed by biotinidase: BTD (112401421).

This pathway is Biotin metabolism - Neophocaena asiaeorientalis asiaeorientalis (Yangtze finless porpoise).
KEGG pathway nasi00780
Class: Metabolism > Metabolism of cofactors and vitamins

Biotin (vitamin H or vitamin B7) is the essential cofactor of biotin-dependent carboxylases, such as pyruvate carboxylase and acetyl-CoA carboxylase. Mammals cannot synthesize biotin, while in bacteria, fungi, and plants it is synthesized from pimelate thioester through different pathways. In E. coli and many organisms, pimelate thioester is derived from malonyl-ACP. The pathway starts with the methylation to malonyl-ACP methyl ester, followed by the fatty acid chain elongation cycle to form pimeloyl-ACP methyl ester, which is then demethylated to form pimeloyl-ACP. Pimeloyl-ACP is converted to biotin through the final four steps in the biotin bicyclic ring assembly, which are conserved among biotin-producing organisms. In B. subtilis, biotin is derived from pimeloyl-ACP formed by oxidative cleavage of long-chain acyl-ACPs. Some bacteria synthesize biotin from pimeloyl-CoA derived from pimelate. Biotin is covalently attached to biotin-dependent carboxylase by biotin protein ligase, also known as holocarboxylase synthase in mammals, to form an active holocarboxylase. After degradation of the biotinylated carboxylase into biocytin, it is further degraded by biotinidase to release free biotin, which is recycled in holocarboxylase synthesis. Biotin is catabolized by beta-oxidation of the valeric acid side chain or oxidation of sulfur in the heterocyclic ring.
